L-homocysteine biosynthesis in Nocardioides antri

Class: Amino-acid biosynthesis. Proteins placed by automatic annotation (unreviewed entries).

Sub-pathway: L-homocysteine from S-adenosyl-L-homocysteine
Step 1 of 1: adenosylhomocysteinase (EC 3.13.2.1). Genes: ahcY (F0U47_11840, A0A5B1M227)
  S-adenosyl-L-homocysteine + H2O = L-homocysteine + adenosine [RHEA:21708]
